A KEGG organism pathway
Organism: Janibacter zhangyanbonis G349
Genes are placed on KEGG's reference pathway by orthology. The organism may not use every step.
Only part of this genome's gene assignments is listed here.

Reaction sequence 1 (genes listed for only part of it)
Step 1: Glycine + Lipoylprotein => [Protein]-S8-aminomethyldihydrolipoyllysine + CO2. Reaction R03425.
Step 2: [Protein]-S8-aminomethyldihydrolipoyllysine + Tetrahydrofolate <=> Dihydrolipoylprotein + 5,10-Methylenetetrahydrofolate + Ammonia (R04125, EC 2.1.2.10). Catalysed by glycine cleavage system T protein (aminomethyltransferase): gcvT (ACQBJO_07030).
Step 3: Dihydrolipoylprotein <=> Lipoylprotein. Dihydrolipoylprotein + NAD+ <=> Lipoylprotein + NADH + H+ (R03815, EC 1.8.1.4). Catalysed by dihydrolipoyl dehydrogenase: lpdA (ACQBJO_10910).
Step 4: From the substrate of step 2: Glycine + Tetrahydrofolate => Ammonia + 5,10-Methylenetetrahydrofolate. Glycine + Tetrahydrofolate + NAD+ <=> 5,10-Methylenetetrahydrofolate + Ammonia + CO2 + NADH + H+ (R01221, EC 1.4.1.27). Catalysed by dihydrolipoyl dehydrogenase: lpdA; glycine cleavage system T protein (aminomethyltransferase): gcvT.

Further reactions
  Enzyme N6-(dihydrolipoyl)lysine <=> Enzyme N6-(lipoyl)lysine. Enzyme N6-(dihydrolipoyl)lysine + NAD+ <=> Enzyme N6-(lipoyl)lysine + NADH + H+ (R07618, EC 1.8.1.4). Catalysed by dihydrolipoyl dehydrogenase: lpdA.
  Links Thiamin diphosphate + 3-Methyl-2-oxobutanoic acid and 2-Methyl-1-hydroxypropyl-ThPP. 3-Methyl-2-oxobutanoic acid + Thiamin diphosphate <=> 2-Methyl-1-hydroxypropyl-ThPP + CO2 (R07599, EC 1.2.4.4). Catalysed by 2-oxoisovalerate dehydrogenase E1 component subunit alpha: pdhA (ACQBJO_14905).
  Links 2-Methyl-1-hydroxypropyl-ThPP + Enzyme N6-(lipoyl)lysine and Thiamin diphosphate + [Dihydrolipoyllysine-residue (2-methylpropanoyl)transferase] S-(2-methylpropanoyl)dihydrolipoyllysine. 2-Methyl-1-hydroxypropyl-ThPP + Enzyme N6-(lipoyl)lysine <=> [Dihydrolipoyllysine-residue (2-methylpropanoyl)transferase] S-(2-methylpropanoyl)dihydrolipoyllysine + Thiamin diphosphate (R07600, EC 1.2.4.4). Catalysed by 2-oxoisovalerate dehydrogenase E1 component subunit alpha: pdhA.
  Links Thiamin diphosphate + 4-Methyl-2-oxopentanoate and 3-Methyl-1-hydroxybutyl-ThPP. 4-Methyl-2-oxopentanoate + Thiamin diphosphate <=> 3-Methyl-1-hydroxybutyl-ThPP + CO2 (R07601, EC 1.2.4.4). Catalysed by 2-oxoisovalerate dehydrogenase E1 component subunit alpha: pdhA.
  Links 3-Methyl-1-hydroxybutyl-ThPP + Enzyme N6-(lipoyl)lysine and Thiamin diphosphate + [Dihydrolipoyllysine-residue (2-methylpropanoyl)transferase] S-(3-methylbutanoyl)dihydrolipoyllysine. 3-Methyl-1-hydroxybutyl-ThPP + Enzyme N6-(lipoyl)lysine <=> [Dihydrolipoyllysine-residue (2-methylpropanoyl)transferase] S-(3-methylbutanoyl)dihydrolipoyllysine + Thiamin diphosphate (R07602, EC 1.2.4.4). Catalysed by 2-oxoisovalerate dehydrogenase E1 component subunit alpha: pdhA.
  Links Thiamin diphosphate + (S)-3-Methyl-2-oxopentanoic acid and 2-Methyl-1-hydroxybutyl-ThPP. (S)-3-Methyl-2-oxopentanoic acid + Thiamin diphosphate <=> 2-Methyl-1-hydroxybutyl-ThPP + CO2 (R07603, EC 1.2.4.4). Catalysed by 2-oxoisovalerate dehydrogenase E1 component subunit alpha: pdhA.
  Links 2-Methyl-1-hydroxybutyl-ThPP + Enzyme N6-(lipoyl)lysine and Thiamin diphosphate + [Dihydrolipoyllysine-residue (2-methylpropanoyl)transferase] S-(2-methylbutanoyl)dihydrolipoyllysine. 2-Methyl-1-hydroxybutyl-ThPP + Enzyme N6-(lipoyl)lysine <=> [Dihydrolipoyllysine-residue (2-methylpropanoyl)transferase] S-(2-methylbutanoyl)dihydrolipoyllysine + Thiamin diphosphate (R07604, EC 1.2.4.4). Catalysed by 2-oxoisovalerate dehydrogenase E1 component subunit alpha: pdhA.

The pathway described above: Lipoic acid metabolism - Janibacter zhangyanbonis G349
KEGG pathway jzh00785
Class: Metabolism > Metabolism of cofactors and vitamins
